A KEGG organism pathway
Organism: Brucella sp. 2002734562 (Prokaryotes > Bacteria > Alphaproteobacteria > Brucella)
Genes are placed on KEGG's reference pathway by orthology. The organism may not use every step.

Reaction sequence 1
(1) L-Aspartate => 4-Phospho-L-aspartate. ATP + L-Aspartate <=> ADP + 4-Phospho-L-aspartate (R00480, EC 2.7.2.4). Catalysed by aspartate kinase: BFS01_08930.
(2) 4-Phospho-L-aspartate => L-Aspartate 4-semialdehyde. L-Aspartate 4-semialdehyde + Orthophosphate + NADP+ <=> 4-Phospho-L-aspartate + NADPH + H+ (R02291, EC 1.2.1.11). Catalysed by aspartate-semialdehyde dehydrogenase: BFS01_12070.
(3) L-Aspartate 4-semialdehyde => (2S,4S)-4-Hydroxy-2,3,4,5-tetrahydrodipicolinate. L-Aspartate 4-semialdehyde + Pyruvate <=> (2S,4S)-4-Hydroxy-2,3,4,5-tetrahydrodipicolinate + H2O (R10147, EC 4.3.3.7). Catalysed by 4-hydroxy-tetrahydrodipicolinate synthase: BFS01_03175, BFS01_14225.
(4) (2S,4S)-4-Hydroxy-2,3,4,5-tetrahydrodipicolinate => 2,3,4,5-Tetrahydrodipicolinate. 2,3,4,5-Tetrahydrodipicolinate + NAD+ + H2O <=> (2S,4S)-4-Hydroxy-2,3,4,5-tetrahydrodipicolinate + NADH + H+ (R04198, EC 1.17.1.8). Catalysed by 4-hydroxy-tetrahydrodipicolinate reductase: BFS01_15130. Alternatively: 2,3,4,5-Tetrahydrodipicolinate + NADP+ + H2O <=> (2S,4S)-4-Hydroxy-2,3,4,5-tetrahydrodipicolinate + NADPH + H+ (R04199, EC 1.17.1.8). Catalysed by 4-hydroxy-tetrahydrodipicolinate reductase: BFS01_15130.
(5) 2,3,4,5-Tetrahydrodipicolinate => N-Succinyl-2-L-amino-6-oxoheptanedioate. Succinyl-CoA + 2,3,4,5-Tetrahydrodipicolinate + H2O <=> CoA + N-Succinyl-2-L-amino-6-oxoheptanedioate (R04365, EC 2.3.1.117). Catalysed by 2,3,4,5-tetrahydropyridine-2,6-dicarboxylate N-succinyltransferase: BFS01_15030.
(6) N-Succinyl-2-L-amino-6-oxoheptanedioate <=> N-Succinyl-LL-2,6-diaminoheptanedioate. N-Succinyl-LL-2,6-diaminoheptanedioate + 2-Oxoglutarate <=> N-Succinyl-2-L-amino-6-oxoheptanedioate + L-Glutamate (R04475, EC 2.6.1.17). Catalysed by acetylornithine/N-succinyldiaminopimelate aminotransferase: BFS01_01580.
(7) N-Succinyl-LL-2,6-diaminoheptanedioate => LL-2,6-Diaminoheptanedioate. N-Succinyl-LL-2,6-diaminoheptanedioate + H2O <=> Succinate + LL-2,6-Diaminoheptanedioate (R02734, EC 3.5.1.18). Catalysed by succinyl-diaminopimelate desuccinylase: BFS01_15040.
(8) LL-2,6-Diaminoheptanedioate <=> meso-2,6-Diaminoheptanedioate (R02735, EC 5.1.1.7). Catalysed by diaminopimelate epimerase: BFS01_09205.
(9) meso-2,6-Diaminoheptanedioate => L-Lysine. meso-2,6-Diaminoheptanedioate <=> L-Lysine + CO2 (R00451, EC 4.1.1.20). Catalysed by diaminopimelate decarboxylase: BFS01_09450.

Further reactions
- meso-2,6-Diaminoheptanedioate => UDP-N-acetylmuramoyl-L-alanyl-gamma-D-glutamyl-meso-2,6-diaminopimelate. ATP + UDP-N-acetylmuramoyl-L-alanyl-D-glutamate + meso-2,6-Diaminoheptanedioate <=> ADP + Orthophosphate + UDP-N-acetylmuramoyl-L-alanyl-gamma-D-glutamyl-meso-2,6-diaminopimelate (R02788, EC 6.3.2.13). Catalysed by UDP-N-acetylmuramoyl-L-alanyl-D-glutamate--2,6-diaminopimelate ligase: BFS01_06920.
- UDP-N-acetylmuramoyl-L-alanyl-gamma-D-glutamyl-meso-2,6-diaminopimelate => UDP-N-acetylmuramoyl-L-alanyl-D-glutamyl-6-carboxy-L-lysyl-D-alanyl-D-alanine. ATP + UDP-N-acetylmuramoyl-L-alanyl-gamma-D-glutamyl-meso-2,6-diaminopimelate + D-Alanyl-D-alanine <=> ADP + Orthophosphate + UDP-N-acetylmuramoyl-L-alanyl-D-glutamyl-6-carboxy-L-lysyl-D-alanyl-D-alanine (R04617, EC 6.3.2.10). Catalysed by UDP-N-acetylmuramoyl-tripeptide--D-alanyl-D-alanine ligase: BFS01_06915.
- L-Homoserine <=> L-Aspartate 4-semialdehyde. L-Homoserine + NAD+ <=> L-Aspartate 4-semialdehyde + NADH + H+ (R01773, EC 1.1.1.3). Catalysed by homoserine dehydrogenase: BFS01_06155.
- L-Homoserine <=> L-Aspartate 4-semialdehyde. L-Homoserine + NADP+ <=> L-Aspartate 4-semialdehyde + NADPH + H+ (R01775, EC 1.1.1.3). Catalysed by homoserine dehydrogenase: BFS01_06155.

Name of this pathway: Lysine biosynthesis - Brucella sp. 2002734562
KEGG pathway bru00300
Class: Metabolism > Amino acid metabolism

Modules complete in this genome
- Lysine biosynthesis, succinyl-DAP pathway, aspartate => lysine (M00016)
